# Other glycan degradation - Anabaena sp. WA102
KEGG pathway awa00511
Organism: Anabaena sp. WA102 (Prokaryotes > Bacteria > Cyanobacteriota > Anabaena)
Genes are placed on KEGG's reference pathway by orthology. The organism may not use every step.
Class: Metabolism > Glycan biosynthesis and metabolism

Genes:
* AA650_14820: alpha-mannosidase [K01191; EC 3.2.1.24]
* AA650_20430: bile acid beta-glucosidase [K17108; EC 3.2.1.45]
